Tetrahydrofolate interconversion in Flavobacterium lacus

Class: One-carbon metabolism. Proteins placed by automatic annotation (unreviewed entries).

Member: glycine hydroxymethyltransferase (EC 2.1.2.1). Genes: glyA (B0I10_1013, A0A328X655)
  (6R)-5,10-methylene-5,6,7,8-tetrahydrofolate + glycine + H2O = (6S)-5,6,7,8-tetrahydrofolate + L-serine [RHEA:15481]
Member: methylenetetrahydrofolate reductase (NADH) (EC 1.5.1.54); methylenetetrahydrofolate reductase [NAD(P)H] (EC 1.5.1.20). Genes: B0I10_10218 (A0A328X216)
  (6S)-5-methyl-5,6,7,8-tetrahydrofolate + NAD(+) = (6R)-5,10-methylene-5,6,7,8-tetrahydrofolate + NADH + H(+) [RHEA:19821]
Member: formate--tetrahydrofolate ligase (EC 6.3.4.3). Genes: fhs (B0I10_105113, A0A328WT96)
  (6S)-5,6,7,8-tetrahydrofolate + formate + ATP = (6R)-10-formyltetrahydrofolate + ADP + phosphate [RHEA:20221]
Member: methylenetetrahydrofolate dehydrogenase (NADP(+)) (EC 1.5.1.5); methenyltetrahydrofolate cyclohydrolase (EC 3.5.4.9). Genes: folD (B0I10_11429, A0A328WKT0)
  (6R)-5,10-methylene-5,6,7,8-tetrahydrofolate + NADP(+) = (6R)-5,10-methenyltetrahydrofolate + NADPH [RHEA:22812]
  (6R)-5,10-methenyltetrahydrofolate + H2O = (6R)-10-formyltetrahydrofolate + H(+) [RHEA:23700]
